A KEGG organism pathway
Organism: Iodobacter ciconiae (Prokaryotes > Bacteria > Betaproteobacteria > Iodobacter)
The steps and any description are KEGG's general ones. This genome's genes are matched to them by orthology.

[Reaction sequence 1]
1) L-Aspartate => 4-Phospho-L-aspartate. ATP + L-Aspartate <=> ADP + 4-Phospho-L-aspartate (R00480, EC 2.7.2.4). Catalysed by aspartate kinase: EJO50_01000.
2) 4-Phospho-L-aspartate => L-Aspartate 4-semialdehyde. L-Aspartate 4-semialdehyde + Orthophosphate + NADP+ <=> 4-Phospho-L-aspartate + NADPH + H+ (R02291, EC 1.2.1.11). Catalysed by aspartate-semialdehyde dehydrogenase: EJO50_05345, asd (EJO50_12230).
3) L-Aspartate 4-semialdehyde => (2S,4S)-4-Hydroxy-2,3,4,5-tetrahydrodipicolinate. L-Aspartate 4-semialdehyde + Pyruvate <=> (2S,4S)-4-Hydroxy-2,3,4,5-tetrahydrodipicolinate + H2O (R10147, EC 4.3.3.7). Catalysed by 4-hydroxy-tetrahydrodipicolinate synthase: EJO50_04675.
4) (2S,4S)-4-Hydroxy-2,3,4,5-tetrahydrodipicolinate => 2,3,4,5-Tetrahydrodipicolinate. 2,3,4,5-Tetrahydrodipicolinate + NAD+ + H2O <=> (2S,4S)-4-Hydroxy-2,3,4,5-tetrahydrodipicolinate + NADH + H+ (R04198, EC 1.17.1.8). Catalysed by 4-hydroxy-tetrahydrodipicolinate reductase: EJO50_09175. Alternatively: 2,3,4,5-Tetrahydrodipicolinate + NADP+ + H2O <=> (2S,4S)-4-Hydroxy-2,3,4,5-tetrahydrodipicolinate + NADPH + H+ (R04199, EC 1.17.1.8). Catalysed by 4-hydroxy-tetrahydrodipicolinate reductase: EJO50_09175.
5) 2,3,4,5-Tetrahydrodipicolinate => N-Succinyl-2-L-amino-6-oxoheptanedioate. Succinyl-CoA + 2,3,4,5-Tetrahydrodipicolinate + H2O <=> CoA + N-Succinyl-2-L-amino-6-oxoheptanedioate (R04365, EC 2.3.1.117). Catalysed by 2,3,4,5-tetrahydropyridine-2,6-dicarboxylate N-succinyltransferase: dapD (EJO50_05440).
6) N-Succinyl-2-L-amino-6-oxoheptanedioate <=> N-Succinyl-LL-2,6-diaminoheptanedioate. N-Succinyl-LL-2,6-diaminoheptanedioate + 2-Oxoglutarate <=> N-Succinyl-2-L-amino-6-oxoheptanedioate + L-Glutamate (R04475, EC 2.6.1.17). Catalysed by N-succinyldiaminopimelate aminotransferase: EJO50_05445.
7) N-Succinyl-LL-2,6-diaminoheptanedioate => LL-2,6-Diaminoheptanedioate. N-Succinyl-LL-2,6-diaminoheptanedioate + H2O <=> Succinate + LL-2,6-Diaminoheptanedioate (R02734, EC 3.5.1.18). Catalysed by succinyl-diaminopimelate desuccinylase: EJO50_05595.
8) LL-2,6-Diaminoheptanedioate <=> meso-2,6-Diaminoheptanedioate (R02735, EC 5.1.1.7). Catalysed by diaminopimelate epimerase: EJO50_11570.
9) meso-2,6-Diaminoheptanedioate => L-Lysine. meso-2,6-Diaminoheptanedioate <=> L-Lysine + CO2 (R00451, EC 4.1.1.20). Catalysed by diaminopimelate decarboxylase: EJO50_02295.

[Further reactions]
2-Oxoadipate <=> L-2-Aminoadipate. L-2-Aminoadipate + 2-Oxoglutarate <=> 2-Oxoadipate + L-Glutamate (R01939, EC 2.6.1.39). Catalysed by 2-aminoadipate transaminase: EJO50_07460.
meso-2,6-Diaminoheptanedioate => UDP-N-acetylmuramoyl-L-alanyl-gamma-D-glutamyl-meso-2,6-diaminopimelate. ATP + UDP-N-acetylmuramoyl-L-alanyl-D-glutamate + meso-2,6-Diaminoheptanedioate <=> ADP + Orthophosphate + UDP-N-acetylmuramoyl-L-alanyl-gamma-D-glutamyl-meso-2,6-diaminopimelate (R02788, EC 6.3.2.13). Catalysed by UDP-N-acetylmuramoyl-L-alanyl-D-glutamate--2,6-diaminopimelate ligase: EJO50_15080.
UDP-N-acetylmuramoyl-L-alanyl-gamma-D-glutamyl-meso-2,6-diaminopimelate => UDP-N-acetylmuramoyl-L-alanyl-D-glutamyl-6-carboxy-L-lysyl-D-alanyl-D-alanine. ATP + UDP-N-acetylmuramoyl-L-alanyl-gamma-D-glutamyl-meso-2,6-diaminopimelate + D-Alanyl-D-alanine <=> ADP + Orthophosphate + UDP-N-acetylmuramoyl-L-alanyl-D-glutamyl-6-carboxy-L-lysyl-D-alanyl-D-alanine (R04617, EC 6.3.2.10). Catalysed by UDP-N-acetylmuramoyl-tripeptide--D-alanyl-D-alanine ligase: EJO50_15075.
L-Homoserine <=> L-Aspartate 4-semialdehyde. L-Homoserine + NAD+ <=> L-Aspartate 4-semialdehyde + NADH + H+ (R01773, EC 1.1.1.3). Catalysed by homoserine dehydrogenase: EJO50_00590.
L-Homoserine <=> L-Aspartate 4-semialdehyde. L-Homoserine + NADP+ <=> L-Aspartate 4-semialdehyde + NADPH + H+ (R01775, EC 1.1.1.3). Catalysed by homoserine dehydrogenase: EJO50_00590.

Name of this pathway: Lysine biosynthesis - Iodobacter ciconiae
KEGG pathway iod00300
Class: Metabolism > Amino acid metabolism

[Modules complete in this genome]
Lysine biosynthesis, succinyl-DAP pathway, aspartate => lysine (M00016)
